Fatty acid beta-oxidation in Mycobacterium paraseoulense

Class: Lipid metabolism. Proteins placed by automatic annotation (unreviewed entries).

Member: 3-hydroxyacyl-CoA dehydrogenase (EC 1.1.1.35). Genes: BST39_26870 (A0A1X0I3P3)
  a (3S)-3-hydroxyacyl-CoA + NAD(+) = a 3-oxoacyl-CoA + NADH + H(+) [RHEA:22432]
Other members. Genes: BST39_11295 (A0A1X0IBT4)
